Organism: Arabidopsis halleri
Source: AhalleriCyc enzyme list, placed on PMN pathways by enzyme name (computationally predicted pathway/genome database)

Reaction steps:
1. L-phenylalanine => trans-cinnamate + ammonium (EC 4.3.1.25, 4.3.1.24)
   enzyme: phenylalanine ammonia-lyase, encoded by Ah4G23920, Ah3G11290, Ah5G23180
2. trans-cinnamate + coenzyme A + ATP => (E)-cinnamoyl-CoA + AMP + diphosphate (EC 6.2.1)
   no enzyme is linked to this step in the database

Genes (3): Ah4G23920, Ah3G11290, Ah5G23180

This is the pathway cinnamoyl-CoA biosynthesis

Identifier: PWY-6457
Synonyms: (E)-cinnamoyl-CoA biosynthesis; trans-cinnamoyl-coenzyme A biosynthesis; cinnamoyl-CoA biosynthesis
Pathway class: Aromatic Compound Biosynthesis; Cinnamate Biosynthesis
Linked pathways: salicylate -> volatile benzenoid biosynthesis I (ester formation); benzoyl-CoA -> volatile benzenoid biosynthesis I (ester formation)
Evidence in the reference record: experimental
References: PMID 12502351, 12082112, 12511484, 19896942

Summary (from the reference record of this pathway):
General Background (E)-cinnamoyl-CoA and the closely related compound, 4-coumaroyl-CoA are important precursors to a number of compound classes, including phenylpropanoids, flavonoids, and volatile benzenoids in plants and polyketides in plants and bacteria [PMID 12502351, 19258320]. Members of these classes can play many roles, for instance as defense, signaling, pigment, and aroma compounds. About This Pathway Both (E)-cinnamoyl-CoA and 4-coumaroyl-CoA are derived from trans-cinnamate produced from L-phenylalanine by the activity of a phenylalanine ammonia lysase (PAL). Their only structural difference is the presence of a hydroxyl group in the 4-position on the benzene ring. If the hydroxyl group is added directly to trans-cinnamate, then 4-coumaroyl-CoA can be made without a (E)-cinnamoyl-CoA intermediate (see phenylpropanoid biosynthesis, initial reactions and phenylpropanoid biosynthesis). However, as shown in this pathway, trans-cinnamate can be also be a direct substrate for a CoA ligase. In some cases, the (E)-cinnamoyl-CoA generated by this enzyme may be used directly in secondary metabolic pathways (e.g. benzoate biosynthesis I (CoA-dependent, β-oxidative), pinobanksin biosynthesis), however, it may also be used to produce 4-coumaroyl-CoA through a late hydroxylation (e.g. curcuminoid biosynthesis). Although PAL has been well-characterized in plants since its initial discovery in 1961 [PMID 14458851], it wasn't until much later than an enzyme believed to be responsible for catalyzing the second step in this pathway was first identified in bacteria [PMID 12502351]. In plants, the first step in this pathway is often rate limiting, for example, in the production of flavonoids. Therefore, expression levels and activity levels of PAL are often highly regulated and changes are induced by different stresses (rev. in [PMID 17612622], ex. in [PMID 16456646]).
